Organism: Ascochyta rabiei. Proteins placed by automatic annotation (unreviewed entries).

Member: gluconokinase (EC 2.7.1.12). Genes: ST47_g10404 (A0A162VGE0)
  D-gluconate + ATP = 6-phospho-D-gluconate + ADP + H(+) [RHEA:19433]

Pathway: D-gluconate degradation (carbohydrate acid metabolism) in Ascochyta rabiei.
